Arginine and proline metabolism in Acinetobacter nosocomialis WC 487
Subsystem of AGORA2 Acinetobacter nosocomialis WC 487, a genome-scale metabolic model of Acinetobacter nosocomialis WC 487, version 2.01. It holds 23 reactions and 33 genes.

1. 5-deoxyadenosine nuclosidase
   5-Deoxyadenosine + Water → 5-deoxyribose + Adenine  (cytosol)

2. acetylglutamate kinase, EC 2.7.2.8
   N-acetyl-L-glutamate(2-) + ATP → N-acetyl-L-gamma-glutamyl phosphate(3-) + ADP  (cytosol)
   Genes: 903917.3.1009_19_1.peg

3. acetylornithine transaminase, EC 2.6.1.11
   N(2)-acetyl-L-ornithine + 2-Oxoglutarate ⇌ 2-acetamido-5-oxopentanoate + L-glutamate  (cytosol)
   Genes: 903917.3.1232_7.peg

4. glutamate 5-kinase, EC 2.7.2.11
   ATP + L-glutamate → ADP + L-Glutamate 5-phosphate  (cytosol)
   Genes: 903917.3.1345.peg

5. Glutamate-5-semialdehyde dehydrogenase, reversible, EC 1.2.1.41
   L-Glutamate 5-phosphate + proton + Nicotinamide adenine dinucleotide phosphate - reduced ⇌ L-Glutamate 5-semialdehyde + Nicotinamide adenine dinucleotide phosphate + hydrogenphosphate  (cytosol)
   Genes: 903917.3.2450.peg

6. Adenosylmethionine Decarboxylase, EC 4.1.1.50
   S-Adenosyl-L-methionine + proton → S-Adenosylmethioninamine + Carbon dioxide  (cytosol)

7. Arginine deiminase, EC 3.5.3.6
   L-arginine + Water → L-citrulline + Ammonium  (cytosol)

8. Arginine succinyltransferase, EC 2.3.1.109
   L-arginine + Succinyl-CoA → Coenzyme A + proton + N2-Succinyl-L-arginine  (cytosol)
   Genes: Acinetobacter_nosocomialis_WC_487__.RAST.CDS.3318 or Acinetobacter_nosocomialis_WC_487__.RAST.CDS.211

9. Succinylarginine dihydrolase, EC 2.6.1.69
   2 Water + 2 proton + N2-Succinyl-L-arginine → Carbon dioxide + 2 Ammonium + N2-Succinyl-L-ornithine  (cytosol)
   Genes: Acinetobacter_nosocomialis_WC_487__.RAST.CDS.209

10. Succinylornithine transaminase, EC 2.6.1.81
   2-Oxoglutarate + N2-Succinyl-L-ornithine → L-glutamate + N2-Succinyl-L-glutamate 5-semialdehyde  (cytosol)
   Genes: Acinetobacter_nosocomialis_WC_487__.RAST.CDS.3719 or Acinetobacter_nosocomialis_WC_487__.RAST.CDS.3319 or Acinetobacter_nosocomialis_WC_487__.RAST.CDS.213 or Acinetobacter_nosocomialis_WC_487__.RAST.CDS.2484 or Acinetobacter_nosocomialis_WC_487__.RAST.CDS.212

11. Succinylglutamic semialdehyde dehydrogenase, EC 1.2.1.71
   Water + Nicotinamide adenine dinucleotide + N2-Succinyl-L-glutamate 5-semialdehyde → 2 proton + Nicotinamide adenine dinucleotide - reduced + N2-Succinyl-L-glutamate  (cytosol)
   Genes: Acinetobacter_nosocomialis_WC_487__.RAST.CDS.210

12. Succinylglutamate desuccinylase, EC 3.5.1.96
   Water + N2-Succinyl-L-glutamate → L-glutamate + Succinate  (cytosol)
   Genes: Acinetobacter_nosocomialis_WC_487__.RAST.CDS.208

13. Carbamate kinase, EC 2.7.2.2
   ATP + Carbon dioxide + Ammonium ⇌ ADP + Carbamoyl phosphate + 2 proton  (cytosol)

14. L-Erythro-4-Hydroxyglutamate:2-Oxoglutarate Aminotransferase, EC 2.6.1.1
   2-Oxoglutarate + erythro-4-hydroxy-L-glutamate(1-) → 4-hydroxy-2-oxoglutarate(2-) + L-glutamate  (cytosol)
   Genes: Acinetobacter_nosocomialis_WC_487__.RAST.CDS.3801 or Acinetobacter_nosocomialis_WC_487__.RAST.CDS.3218 or Acinetobacter_nosocomialis_WC_487__.RAST.CDS.3351 or Acinetobacter_nosocomialis_WC_487__.RAST.CDS.1429 or Acinetobacter_nosocomialis_WC_487__.RAST.CDS.4011 or Acinetobacter_nosocomialis_WC_487__.RAST.CDS.3388

15. 2-dehydro-3-deoxy-phosphogluconate aldolase, EC 4.1.2.14
   4-hydroxy-2-oxoglutarate(2-) ⇌ glyoxylate + Pyruvate  (cytosol)
   Genes: Acinetobacter_nosocomialis_WC_487__.RAST.CDS.2549 and Acinetobacter_nosocomialis_WC_487__.RAST.CDS.2549

16. methylthioadenosine nucleosidase, EC 3.2.2.16
   5-Methylthioadenosine + Water → 5-Methylthio-D-ribose + Adenine  (cytosol)
   Genes: Acinetobacter_nosocomialis_WC_487__.RAST.CDS.1694 and Acinetobacter_nosocomialis_WC_487__.RAST.CDS.1694

17. ornithine cyclodeaminase, EC 4.3.1.12
   Ornithine → Ammonium + L-proline  (cytosol)
   Genes: 903917.3.256.peg

18. L-ProlineNADP+ 5-oxidoreductase, EC 1.5.1.2
   Nicotinamide adenine dinucleotide phosphate + L-proline ⇌ 1-Pyrroline-5-carboxylate + 2 proton + Nicotinamide adenine dinucleotide phosphate - reduced  (cytosol)
   Genes: Acinetobacter_nosocomialis_WC_487__.RAST.CDS.2379 or Acinetobacter_nosocomialis_WC_487__.RAST.CDS.918

19. L-ProlineNAD+ 5-Oxidoreductase, EC 1.5.1.2, 1.5.99.8
   Nicotinamide adenine dinucleotide + L-proline → 1-Pyrroline-5-carboxylate + 2 proton + Nicotinamide adenine dinucleotide - reduced  (cytosol)
   Genes: Acinetobacter_nosocomialis_WC_487__.RAST.CDS.2379 or Acinetobacter_nosocomialis_WC_487__.RAST.CDS.918

20. Proline Dehydrogenase, EC 1.5.-.-, 1.5.99.8
   Flavin adenine dinucleotide oxidized + L-proline → 1-Pyrroline-5-carboxylate + Flavin adenine dinucleotide reduced + proton  (cytosol)
   Genes: Acinetobacter_nosocomialis_WC_487__.RAST.CDS.3579

21. ornithine transaminase, EC 2.6.1.13
   2-Oxoglutarate + Ornithine → L-Glutamate 5-semialdehyde + L-glutamate  (cytosol)

22. Proline dehydrogenase (trans-4-Hydroxy-L-proline), EC 1.5.99.8
   trans-4-hydroxy-L-proline + Flavin adenine dinucleotide oxidized ⇌ L-1-Pyrroline-3-hydroxy-5-carboxylate + Flavin adenine dinucleotide reduced + proton  (cytosol)
   Genes: Acinetobacter_nosocomialis_WC_487__.RAST.CDS.3579

23. urease, EC 3.5.1.5
   Water + 2 proton + Urea → Carbon dioxide + 2 Ammonium  (cytosol)
   Genes: (Acinetobacter_nosocomialis_WC_487__.RAST.CDS.1893 and Acinetobacter_nosocomialis_WC_487__.RAST.CDS.1891 and Acinetobacter_nosocomialis_WC_487__.RAST.CDS.1890) or (Acinetobacter_nosocomialis_WC_487__.RAST.CDS.1894 and Acinetobacter_nosocomialis_WC_487__.RAST.CDS.1889 and Acinetobacter_nosocomialis_WC_487__.RAST.CDS.1896 and Acinetobacter_nosocomialis_WC_487__.RAST.CDS.1895)